D-ribose degradation in Mycolicibacterium brumae

Class: Carbohydrate metabolism. Proteins placed by automatic annotation (unreviewed entries).

Sub-pathway: D-ribose 5-phosphate from beta-D-ribopyranose
Step 2 of 2: ribokinase (EC 2.7.1.15). Genes: rbsK (CQY22_015910, A0A2G5P5J0)
  D-ribose + ATP = D-ribose 5-phosphate + ADP + H(+) [RHEA:13697]
